EMBL GEMs Alkaliphilus oremlandii OhILAs: Transport
Organism: Alkaliphilus oremlandii OhILAs
59 reactions and 91 genes.
The model file names no subsystems; reactions are grouped by the subsystem or pathway that their identifiers have in BiGG, VMH, KEGG or MetaCyc, so a group may be only a fragment of its pathway.

reaction | equation | compartment | EC | gene rule | PMID
2PGLYCt6: 2 Phosphoglycolate transport inout via proton symport | H+ [extracellular space] + 2-Phosphoglycolate [extracellular space] ⇌ 2-Phosphoglycolate [cytosol] + H+ [cytosol] | several | - | - | -
3AMPt6: 3  AMP transport inout via proton symport | 3'-AMP [extracellular space] + H+ [extracellular space] ⇌ H+ [cytosol] + 3'-AMP [cytosol] | several | - | - | -
3CMPt6: 3  CMP transport in via proton symport | 3'-cmp [extracellular space] + H+ [extracellular space] ⇌ H+ [cytosol] + 3'-cmp [cytosol] | several | - | - | -
3GMPt6: Guanosine 3  phsophate transport inout via proton symport | 3'-GMP [extracellular space] + H+ [extracellular space] ⇌ H+ [cytosol] + 3'-GMP [cytosol] | several | - | - | -
3UMPt6: 3  UMP transport in via proton symport | 3'-UMP [extracellular space] + H+ [extracellular space] ⇌ H+ [cytosol] + 3'-UMP [cytosol] | several | - | - | -
5MTRt2: 5 Methylthio D ribose transport inout via proton symport | 5-Methylthio-D-ribose [extracellular space] + H+ [extracellular space] ⇌ 5-Methylthio-D-ribose [cytosol] + H+ [cytosol] | several | - | - | -
ALAabc: L-alanine transport via ABC system | ATP [cytosol] + H2O [cytosol] + L-Alanine [extracellular space] → ADP [cytosol] + L-Alanine [cytosol] + H+ [cytosol] + Phosphate [cytosol] | several | - | WP_012160337.1 and WP_012160338.1 and WP_012160339.1 and WP_012160341.1 and WP_083757212.1 | -
ASPt2r: L aspartate reversible transport via proton symport | L-Aspartate [extracellular space] + H+ [extracellular space] ⇌ L-Aspartate [cytosol] + H+ [cytosol] | several | - | WP_012158422.1 | -
CD2abc1: Cadmium transport out via ABC system | ATP [cytosol] + Cadmium [cytosol] + H2O [cytosol] → ADP [cytosol] + H+ [cytosol] + Phosphate [cytosol] + Cadmium [extracellular space] | several | 3.6.3.46 | WP_012158945.1 or WP_012159893.1 | -
COabc: Cobalt transport via ABC system | ATP [cytosol] + H2O [cytosol] + Co2+ [extracellular space] → ADP [cytosol] + Co2+ [cytosol] + H+ [cytosol] + Phosphate [cytosol] | several | - | (WP_012158399.1 and WP_012158400.1 and WP_012158401.1) or (WP_012158871.1 and WP_012158872.1 and WP_012158873.1) | -
CRO4t3: Chromate transport out via proton antiport | H+ [extracellular space] + Chromate [cytosol] → H+ [cytosol] + Chromate [extracellular space] | several | - | WP_012160513.1 or WP_012160514.1 | -
CSNt2: Cytosine transport in via proton symport | Cytosine [extracellular space] + H+ [extracellular space] → Cytosine [cytosol] + H+ [cytosol] | several | - | WP_012160297.1 | -
Cut1: Copper export via ATPase | ATP [cytosol] + Cu2+ [cytosol] + H2O [cytosol] → ADP [cytosol] + H+ [cytosol] + Phosphate [cytosol] + Cu2+ [extracellular space] | several | 3.6.3.4 | WP_012157939.1 or WP_012158925.1 | -
DALAt2r: D-alanine transport via proton symport | D-Alanine [extracellular space] + H+ [extracellular space] ⇌ D-Alanine [cytosol] + H+ [cytosol] | several | - | WP_012159589.1 or WP_012160580.1 | -
DDCAt2pp: Dodecanoate transport via proton symport | Dodecanoate (n-C12:0) [periplasm] + H+ [periplasm] → Dodecanoate (n-C12:0) [cytosol] + H+ [cytosol] | several | - | - | -
DIPEPabc15: Dipeptide transport via ABC system  cgly | ATP [cytosol] + H2O [cytosol] + Cys-Gly [extracellular space] → ADP [cytosol] + Cys-Gly [cytosol] + H+ [cytosol] + Phosphate [cytosol] | several | - | - | -
DSERt2: D-serine transport via proton symport | H+ [extracellular space] + D-Serine [extracellular space] ⇌ H+ [cytosol] + D-Serine [cytosol] | several | - | WP_012159589.1 | -
ETHAt6: Ethanolamine transport inout via proton symport | Ethanolamine [extracellular space] + H+ [extracellular space] → Ethanolamine [cytosol] + H+ [cytosol] | several | - | WP_012158670.1 | -
FE2abc: Iron (II) transport via ABC system | ATP [cytosol] + H2O [cytosol] + Fe2+ [extracellular space] → ADP [cytosol] + Fe2+ [cytosol] + H+ [cytosol] + Phosphate [cytosol] | several | - | WP_012159325.1 or WP_012159602.1 or (WP_012160552.1 and WP_012160553.1) or (WP_012160649.1 and WP_012160650.1 and WP_012160651.1) | -
FE3abc: Iron (III) transport via ABC system | ATP [cytosol] + H2O [cytosol] + Fe3+ [extracellular space] → ADP [cytosol] + Fe3+ [cytosol] + H+ [cytosol] + Phosphate [cytosol] | several | 3.6.3.30 | (WP_012158092.1 and WP_012158093.1 and WP_012158097.1) or (WP_012158092.1 and WP_012158097.1 and WP_012158101.1) or (WP_012158092.1 and WP_012158097.1 and WP_012158776.1) or (WP_012158092.1 and WP_012158097.1 and WP_012160097.1) or (WP_012158093.1 and WP_012158097.1 and WP_012158775.1) or (WP_012158093.1 and WP_012158097.1 and WP_012158808.1) or (WP_012158097.1 and WP_012158101.1 and WP_012158775.1) or (WP_012158097.1 and WP_012158101.1 and WP_012158808.1) or (WP_012158097.1 and WP_012158775.1 and WP_012158776.1) or (WP_012158097.1 and WP_012158775.1 and WP_012160097.1) or (WP_012158097.1 and WP_012158776.1 and WP_012158808.1) or (WP_012158097.1 and WP_012158808.1 and WP_012160097.1) | -
GALTpts: Galactitol transport via PEP:Pyr PTS | Phosphoenolpyruvate [cytosol] + Galactitol [extracellular space] → Galactitol 1-phosphate [cytosol] + Pyruvate [cytosol] | several | - | - | -
GLCNt2r: D-gluconate transport via proton symport, reversible | D-Gluconate [extracellular space] + H+ [extracellular space] ⇌ D-Gluconate [cytosol] + H+ [cytosol] | several | - | WP_012160381.1 | -
GLNabc: L-glutamine transport via ABC system | ATP [cytosol] + H2O [cytosol] + L-Glutamine [extracellular space] → ADP [cytosol] + L-Glutamine [cytosol] + H+ [cytosol] + Phosphate [cytosol] | several | 3.6.3.21 | WP_012160520.1 and WP_012160521.1 and WP_012160522.1 and WP_012160523.1 | -
GLUabc: L-glutamate transport via ABC system | ATP [cytosol] + H2O [cytosol] + L-Glutamate [extracellular space] → ADP [cytosol] + L-Glutamate [cytosol] + H+ [cytosol] + Phosphate [cytosol] | several | 3.6.3.21 | WP_012158065.1 and WP_012158066.1 | -
GLUt2r: L glutamate transport via proton symport  reversible | L-Glutamate [extracellular space] + H+ [extracellular space] ⇌ L-Glutamate [cytosol] + H+ [cytosol] | several | - | WP_012158422.1 | -
GLUt4: Na+/glutamate symport | L-Glutamate [extracellular space] + Sodium [extracellular space] → L-Glutamate [cytosol] + Sodium [cytosol] | several | - | WP_012158422.1 or WP_012158686.1 | -
GLYBabc: Glycine betaine transport via ABC system | ATP [cytosol] + H2O [cytosol] + Glycine betaine [extracellular space] → ADP [cytosol] + Glycine betaine [cytosol] + H+ [cytosol] + Phosphate [cytosol] | several | - | WP_012159865.1 and WP_012159866.1 and WP_012159867.1 | -
GLYBt2r: Glycine betaine transport via proton symport, reversible | Glycine betaine [extracellular space] + H+ [extracellular space] ⇌ Glycine betaine [cytosol] + H+ [cytosol] | several | - | - | -
HDCAt2pp: Hexadecanoate transport via proton symport | H+ [periplasm] + Hexadecanoate (n-C16:0) [periplasm] → H+ [cytosol] + Hexadecanoate (n-C16:0) [cytosol] | several | - | WP_012160412.1 | -
ILEabc: L-isoleucine transport via ABC system | ATP [cytosol] + H2O [cytosol] + L-Isoleucine [extracellular space] → ADP [cytosol] + H+ [cytosol] + L-Isoleucine [cytosol] + Phosphate [cytosol] | several | - | WP_012160337.1 and WP_012160338.1 and WP_012160339.1 and WP_012160341.1 and WP_083757212.1 | -
ILEt2r: L isoleucine reversible transport via proton symport | H+ [extracellular space] + L-Isoleucine [extracellular space] ⇌ H+ [cytosol] + L-Isoleucine [cytosol] | several | - | WP_012160536.1 or (WP_012158071.1 and WP_012158072.1) | -
LEUabc: L-leucine transport via ABC system | ATP [cytosol] + H2O [cytosol] + L-Leucine [extracellular space] → ADP [cytosol] + H+ [cytosol] + L-Leucine [cytosol] + Phosphate [cytosol] | several | - | WP_012160337.1 and WP_012160338.1 and WP_012160339.1 and WP_012160341.1 and WP_083757212.1 | -
LEUt2r: L leucine reversible transport via proton symport | H+ [extracellular space] + L-Leucine [extracellular space] ⇌ H+ [cytosol] + L-Leucine [cytosol] | several | - | WP_012160536.1 or (WP_012158071.1 and WP_012158072.1) | -
MALt10: Malate HNa lactate antiporter | L-Lactate [cytosol] + Sodium [cytosol] + 2 H+ [extracellular space] + L-Malate [extracellular space] → 2 H+ [cytosol] + L-Malate [cytosol] + L-Lactate [extracellular space] + Sodium [extracellular space] | several | - | WP_012160336.1 | -
METabc: L-methionine transport via ABC system | ATP [cytosol] + H2O [cytosol] + L-Methionine [extracellular space] → ADP [cytosol] + H+ [cytosol] + L-Methionine [cytosol] + Phosphate [cytosol] | several | - | WP_012158007.1 and WP_012158008.1 and WP_012158420.1 | -
MGt5: Magnesium transport in/out via permease (no H+) | Magnesium [extracellular space] → Magnesium [cytosol] | several | - | WP_012159786.1 or WP_012159918.1 | -
MNabc: Manganese transport via ABC system | ATP [cytosol] + H2O [cytosol] + Mn2+ [extracellular space] → ADP [cytosol] + H+ [cytosol] + Mn2+ [cytosol] + Phosphate [cytosol] | several | 3.6.3.35 | WP_012159981.1 or (WP_012159979.1 and WP_012159980.1) | -
MOBDabc: Molybdate transport via ABC system | ATP [cytosol] + H2O [cytosol] + Molybdate [extracellular space] → ADP [cytosol] + H+ [cytosol] + Molybdate [cytosol] + Phosphate [cytosol] | several | 3.6.3.29 | WP_012158091.1 or (WP_012160122.1 and WP_012160123.1 and WP_012160124.1) or (WP_012158476.1 and WP_012160122.1 and WP_012160123.1 and WP_012160124.1) | -
NAt3_2: Sodium proton antiporter (H:NA is 2) | Sodium [cytosol] + 2 H+ [extracellular space] → 2 H+ [cytosol] + Sodium [extracellular space] | several | - | WP_012160126.1 or (WP_012159936.1 and WP_012160512.1) | -
NIabc: Nickel transport via ABC system | ATP [cytosol] + H2O [cytosol] + Nickel [extracellular space] → ADP [cytosol] + H+ [cytosol] + Nickel [cytosol] + Phosphate [cytosol] | several | 3.6.3.24 | - | -
NO2t2r: Nitrite transport in via proton symport, reversible | H+ [extracellular space] + Nitrite [extracellular space] ⇌ H+ [cytosol] + Nitrite [cytosol] | several | - | - | -
OCDCEAt2pp: Octadecenoate transport via proton symport | H+ [periplasm] + Octadecenoate (n-C18:1) [periplasm] → H+ [cytosol] + Octadecenoate (n-C18:1) [cytosol] | several | - | - | -
PDIMAT: Pdima translocase | Phthiocerol dimycocerosate A (Mtb) [cytosol] → Phthiocerol dimycocerosate A (Mtb) [extracellular space] | several | - | - | -
PHEt2r: L phenylalanine reversible transport via proton symport | H+ [extracellular space] + L-Phenylalanine [extracellular space] ⇌ H+ [cytosol] + L-Phenylalanine [cytosol] | several | - | - | -
PIabc: Phosphate transport via ABC system | ATP [cytosol] + H2O [cytosol] + Phosphate [extracellular space] → ADP [cytosol] + H+ [cytosol] + 2 Phosphate [cytosol] | several | 3.6.3.27 | WP_083757110.1 or (WP_012158144.1 and WP_012158145.1 and WP_012158146.1 and WP_083757110.1) | -
PIt7: Phosphate transport in/out via three Na+ symporter | 3 Sodium [extracellular space] + Phosphate [extracellular space] → 3 Sodium [cytosol] + Phosphate [cytosol] | several | - | WP_012159954.1 | -
PSER_Lt6: O Phospho L serine transport in via proton symport | H+ [extracellular space] + O-Phospho-L-serine [extracellular space] ⇌ H+ [cytosol] + O-Phospho-L-serine [cytosol] | several | - | - | -
RIBFLVt2: Riboflavin transport in via proton symport | H+ [extracellular space] + Riboflavin [extracellular space] → H+ [cytosol] + Riboflavin [cytosol] | several | - | WP_012160313.1 | -
RNF: Ferredoxin:NAD oxidoreductase ( 2 protons traslocation) | 3 H+ [cytosol] + NAD+ [cytosol] + Ferredoxin (reduced form 4:2) [cytosol] → NADH [cytosol] + 2 H+ [extracellular space] + Ferredoxin (oxidized form 4:2) [cytosol] | several | - | WP_012159622.1 and WP_012159623.1 and WP_012159624.1 and WP_012159625.1 and WP_012159626.1 and WP_012159627.1 | -
SPMDabc: Spermidine transport via ABC system | ATP [cytosol] + H2O [cytosol] + Spermidine [extracellular space] → ADP [cytosol] + H+ [cytosol] + Phosphate [cytosol] + Spermidine [cytosol] | several | 3.6.3.31 | WP_012160376.1 and WP_012160377.1 and WP_041719390.1 and WP_041720020.1 | -
St: Sulfur diffusion | Sulfur [extracellular space] ⇌ Sulfur [cytosol] | several | - | none (spontaneous) | -
TAURabc: Taurine transport via ABC system | ATP [cytosol] + H2O [cytosol] + Taurine [extracellular space] → ADP [cytosol] + H+ [cytosol] + Phosphate [cytosol] + Taurine [cytosol] | several | 3.6.3.36 | WP_012158792.1 and WP_041719000.1 and WP_083757128.1 | -
TRPt2r: L tryptophan reversible transport via proton symport | H+ [extracellular space] + L-Tryptophan [extracellular space] ⇌ H+ [cytosol] + L-Tryptophan [cytosol] | several | - | WP_012158270.1 | -
TTDCAt2pp: Tetradecanoate transport via proton symport | H+ [periplasm] + Tetradecanoate (n-C14:0) [periplasm] → H+ [cytosol] + Tetradecanoate (n-C14:0) [cytosol] | several | - | - | -
VALabc: L-valine transport via ABC system | ATP [cytosol] + H2O [cytosol] + L-Valine [extracellular space] → ADP [cytosol] + H+ [cytosol] + Phosphate [cytosol] + L-Valine [cytosol] | several | - | WP_012160337.1 and WP_012160338.1 and WP_012160339.1 and WP_012160341.1 and WP_083757212.1 | -
VALt2r: L valine reversible transport via proton symport | H+ [extracellular space] + L-Valine [extracellular space] ⇌ H+ [cytosol] + L-Valine [cytosol] | several | - | WP_012160536.1 or (WP_012158071.1 and WP_012158072.1) | -
ZNabc: Zinc transport via ABC system | ATP [cytosol] + H2O [cytosol] + Zinc [extracellular space] → ADP [cytosol] + H+ [cytosol] + Phosphate [cytosol] + Zinc [cytosol] | several | 3.6.3.5 | WP_012159981.1 or (WP_012159979.1 and WP_012159980.1) | -
CA2abc1: Calcium efflux  via ABC system | ATP [cytosol] + Calcium [cytosol] + H2O [cytosol] → ADP [cytosol] + H+ [cytosol] + Phosphate [cytosol] + Calcium [extracellular space] | several | 3.6.3, 3.6.3.8 | WP_041719277.1 | -
CITt14: Citrate transport in via Ca complex | Calcium [extracellular space] + Citrate [extracellular space] + H+ [extracellular space] → Calcium [cytosol] + Citrate [cytosol] + H+ [cytosol] | several | - | WP_012159657.1 | -